Organism: Setaria italica
Source: MapMan bin assignment (PLAZA 5.0)

Genes assigned to this bin (1):
- Seita.1G118300

MapMan bin: Protein modification > cysteine disulfide formation > chloroplast > protein disulfide isomerase (LQY1)
Identifier: 18.12.2.2
Parent bin: Protein modification > cysteine disulfide formation > chloroplast
